Tricarboxylic acid cycle in Thalassarche chlororhynchos

Class: Carbohydrate metabolism. Proteins placed by automatic annotation (unreviewed entries).

Sub-pathway: fumarate from succinate (eukaryal route)
Step 1 of 1: succinate dehydrogenase (EC 1.3.5.1). Genes: Sdhb (THACHL_R03880, A0A7L3J301)
  a quinone + succinate = fumarate + a quinol [RHEA:40523]

Sub-pathway: isocitrate from oxaloacetate
Step 1 of 2: citrate synthase (unknown stereospecificity) (EC 2.3.3.16); citrate (Si)-synthase (EC 2.3.3.1). Genes: Cs (THACHL_R09997, A0A7L3JM88)
  oxaloacetate + acetyl-CoA + H2O = citrate + CoA + H(+) [RHEA:16845]
Step 2 of 2: aconitate hydratase (EC 4.2.1.3). Genes: Aco2 (THACHL_R01350, A0A7L3JCW1)
  citrate = D-threo-isocitrate [RHEA:10336]
